One subsystem of EMBL GEMs Pseudospirillum japonicum DSM 7165, a genome-scale metabolic model of Pseudospirillum japonicum DSM 7165: 105 reactions and 39 genes.
The model file names no subsystems; reactions are grouped by the subsystem or pathway that their identifiers have in BiGG, VMH, KEGG or MetaCyc, so a group may be only a fragment of its pathway.

- 2-Acyl-sn-glycero-3-phosphoethanolamine (n-C14:0) [periplasm] => 2-Acyl-sn-glycero-3-phosphoethanolamine (n-C14:0) [cytosol]. 2-Acyl-sn-glycero-3-phosphoethanolamine (n-C14:0) transporter via facilitated diffusion (periplasm), no gene assigned.
- 2-Acyl-sn-glycero-3-phosphoethanolamine (n-C14:1) [periplasm] => 2-Acyl-sn-glycero-3-phosphoethanolamine (n-C14:1) [cytosol]. 2-Acyl-sn-glycero-3-phosphoethanolamine (n-C14:1) transporter via facilitated diffusion (periplasm), no gene assigned.
- 2-Acyl-sn-glycero-3-phosphoglycerol (n-C12:0) [periplasm] => 2-Acyl-sn-glycero-3-phosphoglycerol (n-C12:0) [cytosol]. 2-Acyl-sn-glycero-3-phosphoglycerol (n-C12:0) transporter via facilitated diffusion (periplasm), no gene assigned.
- 2-Acyl-sn-glycero-3-phosphoglycerol (n-C14:0) [periplasm] => 2-Acyl-sn-glycero-3-phosphoglycerol (n-C14:0) [cytosol]. 2-Acyl-sn-glycero-3-phosphoglycerol (n-C14:0) transporter via facilitated diffusion (periplasm), no gene assigned.
- 2-Acyl-sn-glycero-3-phosphoglycerol (n-C14:1) [periplasm] => 2-Acyl-sn-glycero-3-phosphoglycerol (n-C14:1) [cytosol]. 2-Acyl-sn-glycero-3-phosphoglycerol (n-C14:1) transporter via facilitated diffusion (periplasm), no gene assigned.
- H+ [periplasm] + 3-Methylbutanoic acid [periplasm] => H+ [cytosol] + 3-Methylbutanoic acid [cytosol]. H+/Isovalerate symport (periplasm), encoded by WP_093311113.1.
- Sodium [periplasm] + 3-Methylbutanoic acid [periplasm] => Sodium [cytosol] + 3-Methylbutanoic acid [cytosol]. Na+/Isovalerate symport (periplasm), encoded by WP_093311113.1.
- H+ [periplasm] + 4-Hydroxy-L-threonine [periplasm] <=> 4-Hydroxy-L-threonine [cytosol] + H+ [cytosol]. 4-hydroxy-L-threonine transport, no gene assigned.
- Acetoacetate [periplasm] + H+ [periplasm] <=> Acetoacetate [cytosol] + H+ [cytosol]. Acetoacetate transport via proton symport  (periplasm), no gene assigned.
- Acetaldehyde [periplasm] <=> Acetaldehyde [cytosol]. Acetaldehyde reversible transport (periplasm), spontaneous (no gene).
- O-Acetyl-L-serine [cytosol] => O-Acetyl-L-serine [periplasm]. O-Acetyl-L-serine export via facilitated transport, encoded by WP_093308879.1.
- Acetate [periplasm] + H+ [periplasm] <=> Acetate [cytosol] + H+ [cytosol]. Acetate reversible transport via proton symport (periplasm), encoded by WP_093311113.1.
- Acetate [periplasm] + Sodium [periplasm] <=> Acetate [cytosol] + Sodium [cytosol]. Na+/Acetate symport (periplasm), encoded by WP_093311113.1.
- Adenine [periplasm] + H+ [periplasm] <=> Adenine [cytosol] + H+ [cytosol]. Adenine transport via proton symport (reversible) (periplasm), encoded by WP_093309110.1.
- ATP [cytosol] + H2O [cytosol] + L-Alanine [periplasm] => ADP [cytosol] + L-Alanine [cytosol] + H+ [cytosol] + Phosphate [cytosol]. L-alanine transport via ABC system (periplasm), encoded by WP_093308934.1 and WP_093308935.1 and WP_093308936.1 and WP_093308937.1 and WP_093308938.1.
- L-Asparagine [periplasm] + H+ [periplasm] <=> L-Asparagine [cytosol] + H+ [cytosol]. L-asparagine reversible transport via proton symport (periplasm), no gene assigned.
- Arsenite [cytosol] + Sodium [periplasm] => Sodium [cytosol] + Arsenite [periplasm]. Arsenite transporter via sodium antiport (periplasm), no gene assigned.
- H+ [periplasm] + Arsenate [periplasm] <=> Arsenate [cytosol] + H+ [cytosol]. Arsenate reversible transport via symport (periplasm), no gene assigned.
- Butyrate (n-C4:0) [periplasm] + H+ [periplasm] <=> Butyrate (n-C4:0) [cytosol] + H+ [cytosol]. Butyrate transport via proton symport, reversible (periplasm), encoded by WP_093311113.1.
- Butyrate (n-C4:0) [periplasm] + Sodium [periplasm] => Butyrate (n-C4:0) [cytosol] + Sodium [cytosol]. Butyrate transport via sodium symport (periplasm), encoded by WP_093311113.1.
- Catechol [periplasm] <=> Catechol [cytosol]. Catechol transport via diffusion   periplasm, no gene assigned.
- Choline [periplasm] + H+ [periplasm] => Choline [cytosol] + H+ [cytosol]. Choline transport via proton symport (periplasm), encoded by WP_093308669.1.
- Phosphoenolpyruvate [cytosol] + N,N'-diacetylchitobiose [periplasm] => Diacetylchitobiose-6-phosphate [cytosol] + Pyruvate [cytosol]. Chitobiose transport via PEP:Pyr PTS (periplasm), encoded by WP_093308429.1.
- H+ [periplasm] + Pyruvate [periplasm] <=> H+ [cytosol] + Pyruvate [cytosol]. Pyruvate reversible transport via proton symport (periplasm), encoded by WP_093311113.1.
- CO2 [periplasm] <=> CO2 [cytosol]. CO2 transporter via diffusion (periplasm), spontaneous (no gene).
- P-Cresol [cytosol] + H+ [periplasm] => H+ [cytosol] + P-Cresol [periplasm]. P-cresol transport out via proton antiport (periplasm), no gene assigned.
- L-Cysteine [cytosol] => L-Cysteine [periplasm]. L-cysteine export via facilitated transport, encoded by WP_093308879.1.
- Cytidine [periplasm] + H+ [periplasm] <=> Cytidine [cytosol] + H+ [cytosol]. Cytidine transport in via proton symport (periplasm), no gene assigned.
- 2-Dehydro-3-deoxy-D-gluconate [periplasm] + H+ [periplasm] <=> 2-Dehydro-3-deoxy-D-gluconate [cytosol] + H+ [cytosol]. 2-dehydro-3-deoxy-D-gluconate transport via proton symport, reversible (periplasm), no gene assigned.
- Ethanol [periplasm] <=> Ethanol [cytosol]. Ethanol reversible transport via diffusion (periplasm), spontaneous (no gene).
- 2 Phosphate [cytosol] + D-Fructose 6-phosphate [periplasm] => D-Fructose 6-phosphate [cytosol] + 2 Phosphate [periplasm]. Fructose-6-phosphate transport via phosphate antiport (periplasm), no gene assigned.
- ATP [cytosol] + Coenzyme A [cytosol] + H+ [periplasm] + Isobutyrate [periplasm] => AMP [cytosol] + H+ [cytosol] + Diphosphate [cytosol] + Isobutyryl-CoA [cytosol]. Fatty-acid--CoA ligase (isobutanoate transport via vectoral Co-A coupling), no gene assigned.
- Formaldehyde [periplasm] <=> Formaldehyde [cytosol]. Formaldehyde transport via diffusion (periplasm), spontaneous (no gene).
- ATP [cytosol] + Enterochelin [cytosol] + H2O [cytosol] => ADP [cytosol] + H+ [cytosol] + Phosphate [cytosol] + Enterochelin [periplasm]. Enterochelin transport2 via ABC system periplasm, encoded by WP_093309785.1.
- ATP [cytosol] + H2O [cytosol] + Sn-Glycero-3-phosphocholine [periplasm] => ADP [cytosol] + Sn-Glycero-3-phosphocholine [cytosol] + H+ [cytosol] + Phosphate [cytosol]. Sn-glycerol-3-phosphocholine transport via ABC system (periplasm), no gene assigned.
- ATP [cytosol] + H2O [cytosol] + Glycerophosphoserine [periplasm] => ADP [cytosol] + Glycerophosphoserine [cytosol] + H+ [cytosol] + Phosphate [cytosol]. Sn-glycerol-3-phosphoserine transport via ABC system (periplasm), no gene assigned.
- D-Glucuronate [periplasm] + H+ [periplasm] <=> D-Glucuronate [cytosol] + H+ [cytosol]. D-glucuronate transport via proton symport, reversible (periplasm), no gene assigned.
- Glycine betaine [periplasm] + H+ [periplasm] => Glycine betaine [cytosol] + H+ [cytosol]. Glycine betaine transport via proton symport (periplasm), no gene assigned.
- ATP [cytosol] + H2O [cytosol] + Glycerol 2-phosphate [periplasm] => ADP [cytosol] + Glycerol 2-phosphate [cytosol] + H+ [cytosol] + Phosphate [cytosol]. Sn-Glycerol 2-phosphate transport via ABC system (periplasm), no gene assigned.
- (R)-Glycerate [periplasm] + H+ [periplasm] <=> (R)-Glycerate [cytosol] + H+ [cytosol]. D-glycerate transport via proton symport, reversible (periplasm), no gene assigned.
- Glycerol [cytosol] <=> Glycerol [periplasm]. Glycerol transport via channel (periplasm), spontaneous (no gene).
- Glycine [periplasm] + Sodium [periplasm] => Glycine [cytosol] + Sodium [cytosol]. Glycine transport in via sodium symport (periplasm), no gene assigned.
- H2O [periplasm] <=> H2O [cytosol]. H2O transport via diffusion (periplasm), spontaneous (no gene).
- Hydrogen sulfide [cytosol] => Hydrogen sulfide [periplasm]. H2s transport (periplasm), spontaneous (no gene).
- H2 [periplasm] <=> H2 [cytosol]. Hydrogen transport diffusion (periplasm), spontaneous (no gene).
- 3-hydroxycinnamic acid [periplasm] + H+ [periplasm] <=> 3-hydroxycinnamic acid [cytosol] + H+ [cytosol]. 3-hydroxycinnamic acid transport via proton symport, reversible (periplasm), encoded by WP_093312519.1.
- L-Homoserine [cytosol] + H+ [periplasm] => H+ [cytosol] + L-Homoserine [periplasm]. L-homoserineserine efflux via proton symport, encoded by WP_093307586.1.
- 3-(3-hydroxy-phenyl)propionate [periplasm] + H+ [periplasm] <=> 3-(3-hydroxy-phenyl)propionate [cytosol] + H+ [cytosol]. 3-(3-hydroxyphenyl)propionate transport via proton symport, reversible (periplasm), encoded by WP_093312519.1.
- ATP [cytosol] + H2O [cytosol] + L-Isoleucine [periplasm] => ADP [cytosol] + H+ [cytosol] + L-Isoleucine [cytosol] + Phosphate [cytosol]. L-isoleucine transport via ABC system (periplasm), encoded by (WP_093308934.1 and WP_093308935.1 and WP_093308936.1 and WP_093308937.1 and WP_093308938.1) or (WP_093310071.1 and WP_093310072.1 and WP_093310073.1 and WP_093310075.1 and WP_093310401.1).
- H+ [cytosol] + Indole [cytosol] => H+ [periplasm] + Indole [periplasm]. Indole transport via proton symport, irreversible (periplasm), encoded by WP_093308860.1 or WP_093311049.1 or (WP_093308859.1 and WP_093308860.1) or (WP_093308859.1 and WP_093308860.1 and WP_093308861.1).
- ATP [cytosol] + H2O [cytosol] + L-Leucine [periplasm] => ADP [cytosol] + H+ [cytosol] + L-Leucine [cytosol] + Phosphate [cytosol]. L-leucine transport via ABC system (periplasm), encoded by (WP_093308935.1 and WP_093308936.1 and WP_093308937.1 and WP_093308938.1) or (WP_093308934.1 and WP_093308935.1 and WP_093308936.1 and WP_093308937.1 and WP_093308938.1) or (WP_093310071.1 and WP_093310072.1 and WP_093310073.1 and WP_093310075.1 and WP_093310401.1).
- H+ [periplasm] + L-Lactate [periplasm] <=> H+ [cytosol] + L-Lactate [cytosol]. L-lactate reversible transport via proton symport (periplasm), no gene assigned.
- L-Lysine [cytosol] + H+ [periplasm] => H+ [cytosol] + L-Lysine [periplasm]. L-lysine transport out via proton antiport (cytoplasm to periplasm), encoded by WP_093309285.1.
- Methanol [periplasm] <=> Methanol [cytosol]. Methanol reversible transport via diffusion (periplasm), spontaneous (no gene).
- H+ [periplasm] + Nicotinate [periplasm] => H+ [cytosol] + Nicotinate [cytosol]. Nicotinic acid transport via proton symport  periplasm, no gene assigned.
- H+ [periplasm] + Nitrate [periplasm] => H+ [cytosol] + Nitrate [cytosol]. Nitrate transport in via proton symport (periplasm), no gene assigned.
- Formate [cytosol] + Oxalate [periplasm] <=> Oxalate [cytosol] + Formate [periplasm]. Oxalate:Formate antiporter (periplasm), no gene assigned.
- ATP [cytosol] + H2O [cytosol] + 1,2-didodecanoyl-sn-glycerol 3-phosphate [cytosol] => ADP [cytosol] + H+ [cytosol] + Phosphate [cytosol] + 1,2-didodecanoyl-sn-glycerol 3-phosphate [periplasm]. Phosphatidate transport via ABC system (n-C12:0, periplasm), encoded by WP_093309785.1.
- ATP [cytosol] + H2O [cytosol] + 1,2-ditetradecanoyl-sn-glycerol 3-phosphate [cytosol] => ADP [cytosol] + H+ [cytosol] + Phosphate [cytosol] + 1,2-ditetradecanoyl-sn-glycerol 3-phosphate [periplasm]. Phosphatidate transport via ABC system (n-C14:0, periplasm), encoded by WP_093309785.1.
- ATP [cytosol] + H2O [cytosol] + 1,2-ditetradec-7-enoyl-sn-glycerol 3-phosphate [cytosol] => ADP [cytosol] + H+ [cytosol] + Phosphate [cytosol] + 1,2-ditetradec-7-enoyl-sn-glycerol 3-phosphate [periplasm]. Phosphatidate transport via ABC system (n-C14:1, periplasm), encoded by WP_093309785.1.
- ATP [cytosol] + H2O [cytosol] + 1,2-dihexadecanoyl-sn-glycerol 3-phosphate [cytosol] => ADP [cytosol] + H+ [cytosol] + Phosphate [cytosol] + 1,2-dihexadecanoyl-sn-glycerol 3-phosphate [periplasm]. Phosphatidate transport via ABC system (n-C16:0, periplasm), encoded by WP_093309785.1.
- ATP [cytosol] + H2O [cytosol] + 1,2-dihexadec-9-enoyl-sn-glycerol 3-phosphate [cytosol] => ADP [cytosol] + H+ [cytosol] + Phosphate [cytosol] + 1,2-dihexadec-9-enoyl-sn-glycerol 3-phosphate [periplasm]. Phosphatidate transport via ABC system (n-C16:1, periplasm), encoded by WP_093309785.1.
- ATP [cytosol] + H2O [cytosol] + 1,2-dioctadecanoyl-sn-glycerol 3-phosphate [cytosol] => ADP [cytosol] + H+ [cytosol] + Phosphate [cytosol] + 1,2-dioctadecanoyl-sn-glycerol 3-phosphate [periplasm]. Phosphatidate transport via ABC system (n-C18:0, periplasm), encoded by WP_093309785.1.
- ATP [cytosol] + H2O [cytosol] + 1,2-dioctadec-11-enoyl-sn-glycerol 3-phosphate [cytosol] => ADP [cytosol] + H+ [cytosol] + Phosphate [cytosol] + 1,2-dioctadec-11-enoyl-sn-glycerol 3-phosphate [periplasm]. Phosphatidate transport via ABC system (n-C18:1, periplasm), encoded by WP_093309785.1.
- Sodium [periplasm] + Phenylacetic acid [periplasm] <=> Sodium [cytosol] + Phenylacetic acid [cytosol]. Phenylacetic acid transport via sodium symport MSF, no gene assigned.
- ATP [cytosol] + H2O [cytosol] + Phosphatidylethanolamine (didodecanoyl, n-C12:0) [cytosol] => ADP [cytosol] + H+ [cytosol] + Phosphate [cytosol] + Phosphatidylethanolamine (didodecanoyl, n-C12:0) [periplasm]. Phosphatidylethanolamine transport via ABC system (n-C12:0, periplasm), encoded by WP_093309785.1 or WP_093310866.1.
- ATP [cytosol] + H2O [cytosol] + Phosphatidylethanolamine (ditetradecanoyl, n-C14:0) [cytosol] => ADP [cytosol] + H+ [cytosol] + Phosphate [cytosol] + Phosphatidylethanolamine (ditetradecanoyl, n-C14:0) [periplasm]. Phosphatidylethanolamine transport via ABC system (n-C14:0, periplasm), encoded by WP_093309785.1.
- ATP [cytosol] + H2O [cytosol] + Phosphatidylethanolamine (ditetradec-7-enoyl, n-C14:1) [cytosol] => ADP [cytosol] + H+ [cytosol] + Phosphate [cytosol] + Phosphatidylethanolamine (ditetradec-7-enoyl, n-C14:1) [periplasm]. Phosphatidylethanolamine transport via ABC system (n-C14:1, periplasm), encoded by WP_093309785.1.
- ATP [cytosol] + H2O [cytosol] + Phosphatidylethanolamine (dihexadecanoyl, n-C16:0) [cytosol] => ADP [cytosol] + H+ [cytosol] + Phosphate [cytosol] + Phosphatidylethanolamine (dihexadecanoyl, n-C16:0) [periplasm]. Phosphatidylethanolamine transport via ABC system (n-C16:0, periplasm), encoded by WP_093309785.1 or WP_093310866.1.
- ATP [cytosol] + H2O [cytosol] + Phosphatidylethanolamine (dihexadec-9enoyl, n-C16:1) [cytosol] => ADP [cytosol] + H+ [cytosol] + Phosphate [cytosol] + Phosphatidylethanolamine (dihexadec-9enoyl, n-C16:1) [periplasm]. Phosphatidylethanolamine transport via ABC system (n-C16:1, periplasm), encoded by WP_093309785.1 or WP_093310866.1.
- ATP [cytosol] + H2O [cytosol] + Phosphatidylethanolamine (dioctadecanoyl, n-C18:0) [cytosol] => ADP [cytosol] + H+ [cytosol] + Phosphate [cytosol] + Phosphatidylethanolamine (dioctadecanoyl, n-C18:0) [periplasm]. Phosphatidylethanolamine transport via ABC system (n-C18:0, periplasm), encoded by WP_093309785.1 or WP_093310866.1.
- ATP [cytosol] + H2O [cytosol] + Phosphatidylethanolamine (dioctadec-11-enoyl, n-C18:1) [cytosol] => ADP [cytosol] + H+ [cytosol] + Phosphate [cytosol] + Phosphatidylethanolamine (dioctadec-11-enoyl, n-C18:1) [periplasm]. Phosphatidylethanolamine transport via ABC system (n-C18:1, periplasm), encoded by WP_093309785.1 or WP_093310866.1.
- ATP [cytosol] + H2O [cytosol] + Phosphatidylglycerol (didodecanoyl, n-C12:0) [cytosol] => ADP [cytosol] + H+ [cytosol] + Phosphate [cytosol] + Phosphatidylglycerol (didodecanoyl, n-C12:0) [periplasm]. Phosphatidylglycerol transport via ABC system (n-C12:0, periplasm), encoded by WP_093309785.1.
- ATP [cytosol] + H2O [cytosol] + Phosphatidylglycerol (ditetradecanoyl, n-C14:0) [cytosol] => ADP [cytosol] + H+ [cytosol] + Phosphate [cytosol] + Phosphatidylglycerol (ditetradecanoyl, n-C14:0) [periplasm]. Phosphatidylglycerol transport via ABC system (n-C14:0, periplasm), encoded by WP_093309785.1.
- ATP [cytosol] + H2O [cytosol] + Phosphatidylglycerol (ditetradec-7-enoyl, n-C14:1) [cytosol] => ADP [cytosol] + H+ [cytosol] + Phosphate [cytosol] + Phosphatidylglycerol (ditetradec-7-enoyl, n-C14:1) [periplasm]. Phosphatidylglycerol transport via ABC system (n-C14:1, periplasm), encoded by WP_093309785.1.
- ATP [cytosol] + H2O [cytosol] + Phosphatidylglycerol (dihexadecanoyl, n-C16:0) [cytosol] => ADP [cytosol] + H+ [cytosol] + Phosphate [cytosol] + Phosphatidylglycerol (dihexadecanoyl, n-C16:0) [periplasm]. Phosphatidylglycerol transport via ABC system (n-C16:0, periplasm), encoded by WP_093309785.1.
- ATP [cytosol] + H2O [cytosol] + Phosphatidylglycerol (dihexadec-9-enoyl, n-C16:1) [cytosol] => ADP [cytosol] + H+ [cytosol] + Phosphate [cytosol] + Phosphatidylglycerol (dihexadec-9-enoyl, n-C16:1) [periplasm]. Phosphatidylglycerol transport via ABC system (n-C16:1, periplasm), encoded by WP_093309785.1.
- ATP [cytosol] + H2O [cytosol] + Phosphatidylglycerol (dioctadecanoyl, n-C18:0) [cytosol] => ADP [cytosol] + H+ [cytosol] + Phosphate [cytosol] + Phosphatidylglycerol (dioctadecanoyl, n-C18:0) [periplasm]. Phosphatidylglycerol transport via ABC system (n-C18:0, periplasm), encoded by WP_093309785.1.
- ATP [cytosol] + H2O [cytosol] + Phosphatidylglycerol (dioctadec-11-enoyl, n-C18:1) [cytosol] => ADP [cytosol] + H+ [cytosol] + Phosphate [cytosol] + Phosphatidylglycerol (dioctadec-11-enoyl, n-C18:1) [periplasm]. Phosphatidylglycerol transport via ABC system (n-C18:1, periplasm), encoded by WP_093309785.1.
- ATP [cytosol] + H2O [cytosol] + Phosphatidylglycerophosphate (didodecanoyl, n-C12:0) [cytosol] => ADP [cytosol] + H+ [cytosol] + Phosphate [cytosol] + Phosphatidylglycerophosphate (didodecanoyl, n-C12:0) [periplasm]. Phosphatidylglycerophosphate transport via ABC system (n-C12:0, periplasm), encoded by WP_093309785.1 or WP_093310866.1.
- ATP [cytosol] + H2O [cytosol] + Phosphatidylglycerophosphate (dihexadecanoyl, n-C16:0) [cytosol] => ADP [cytosol] + H+ [cytosol] + Phosphate [cytosol] + Phosphatidylglycerophosphate (dihexadecanoyl, n-C16:0) [periplasm]. Phosphatidylglycerophosphate transport via ABC system (n-C16:0, periplasm), encoded by WP_093309785.1 or WP_093310866.1.
- ATP [cytosol] + H2O [cytosol] + Phosphatidylglycerophosphate (dihexadec-9-enoyl, n-C16:1) [cytosol] => ADP [cytosol] + H+ [cytosol] + Phosphate [cytosol] + Phosphatidylglycerophosphate (dihexadec-9-enoyl, n-C16:1) [periplasm]. Phosphatidylglycerophosphate transport via ABC system (n-C16:1, periplasm), encoded by WP_093309785.1 or WP_093310866.1.
- ATP [cytosol] + H2O [cytosol] + Phosphatidylglycerophosphate (dioctadecanoyl, n-C18:0) [cytosol] => ADP [cytosol] + H+ [cytosol] + Phosphate [cytosol] + Phosphatidylglycerophosphate (dioctadecanoyl, n-C18:0) [periplasm]. Phosphatidylglycerophosphate transport via ABC system (n-C18:0, periplasm), encoded by WP_093309785.1 or WP_093310866.1.
- ATP [cytosol] + H2O [cytosol] + Phosphatidylglycerophosphate (dioctadec-11-enoyl, n-C18:1) [cytosol] => ADP [cytosol] + H+ [cytosol] + Phosphate [cytosol] + Phosphatidylglycerophosphate (dioctadec-11-enoyl, n-C18:1) [periplasm]. Phosphatidylglycerophosphate transport via ABC system (n-C18:1, periplasm), encoded by WP_093309785.1 or WP_093310866.1.
- ATP [cytosol] + H2O [cytosol] + Protoheme [cytosol] => ADP [cytosol] + H+ [cytosol] + Phosphate [cytosol] + Protoheme [periplasm]. Protoheme transport via ABC system (periplasm) (EC 3.6.3.41), encoded by (WP_093308481.1 and WP_093308482.1 and WP_093308656.1) or (WP_093309736.1 and WP_093309740.1 and WP_093309742.1).
- 3 Sodium [periplasm] + Phosphate [periplasm] => 3 Sodium [cytosol] + Phosphate [cytosol]. Phosphate transport in via three Na+ symporter (periplasm), encoded by WP_093309370.1.
- H+ [periplasm] + Propionate (n-C3:0) [periplasm] => H+ [cytosol] + Propionate (n-C3:0) [cytosol]. H+/Propionate symporter (periplasm), encoded by WP_093311113.1.
- Sodium [periplasm] + Propionate (n-C3:0) [periplasm] => Sodium [cytosol] + Propionate (n-C3:0) [cytosol]. Na+/Propionate symporter (periplasm), encoded by WP_093310102.1 or WP_093311113.1.
- ATP [cytosol] + H2O [cytosol] + L-Prolinylglycine [periplasm] => ADP [cytosol] + H+ [cytosol] + Phosphate [cytosol] + L-Prolinylglycine [cytosol]. L-Prolinylglycine (Pro-Gly) transport via ABC system (periplasm), no gene assigned.
- Sodium [periplasm] + L-Proline [periplasm] => Sodium [cytosol] + L-Proline [cytosol]. Na+/Proline-L symporter (periplasm), encoded by WP_093310102.1.
- ATP [cytosol] + H2O [cytosol] + Putrescine [periplasm] => ADP [cytosol] + H+ [cytosol] + Phosphate [cytosol] + Putrescine [cytosol]. Putrescine transport via ABC system (periplasm) (EC 3.6.3.31), encoded by WP_093309752.1 or (WP_093307708.1 and WP_093307710.1 and WP_093307713.1 and WP_093307715.1).
- P-methyltoluene [periplasm] <=> P-methyltoluene [cytosol]. P XYLtpp, no gene assigned.
- Pyridoxamine [periplasm] => Pyridoxamine [cytosol]. Pyridoxamine import, no gene assigned.
- Pyridoxine [periplasm] => Pyridoxine [cytosol]. Pyridoxine import, no gene assigned.
- Sodium [periplasm] + Pyruvate [periplasm] => Sodium [cytosol] + Pyruvate [cytosol]. Pyruvate transport via sodium symport, encoded by WP_093311113.1.
- ATP [cytosol] + H2O [cytosol] + Salmochelin-S4 [cytosol] => ADP [cytosol] + H+ [cytosol] + Phosphate [cytosol] + Salmochelin-S4 [periplasm]. Salmochelin S4 transport via ABC system periplasm, encoded by WP_093309785.1.
- Phosphoenolpyruvate [cytosol] + Sucrose [periplasm] => Pyruvate [cytosol] + Sucrose 6-phosphate [cytosol]. Sucrose transport via PEP:Pyr  (periplasm), no gene assigned.
- ATP [cytosol] + H2O [cytosol] + Taurine [periplasm] => ADP [cytosol] + H+ [cytosol] + Phosphate [cytosol] + Taurine [cytosol]. Taurine transport via ABC system (periplasm) (EC 3.6.3.36), no gene assigned.
- ATP [cytosol] + H2O [cytosol] + L-Threonine [periplasm] => ADP [cytosol] + H+ [cytosol] + Phosphate [cytosol] + L-Threonine [cytosol]. L-threonine transport via ABC system (periplasm), encoded by WP_093308934.1 and WP_093308935.1 and WP_093308936.1 and WP_093308937.1 and WP_093308938.1.
- H+ [periplasm] + 4-Hydroxybenzoate [periplasm] <=> 4-Hydroxybenzoate [cytosol] + H+ [cytosol]. UHBZ1t LPAREN pp RPAREN, no gene assigned.
- ATP [cytosol] + H2O [cytosol] + L-Valine [periplasm] => ADP [cytosol] + H+ [cytosol] + Phosphate [cytosol] + L-Valine [cytosol]. L-valine transport via ABC system (periplasm), encoded by (WP_093308934.1 and WP_093308935.1 and WP_093308936.1 and WP_093308937.1 and WP_093308938.1) or (WP_093310071.1 and WP_093310072.1 and WP_093310073.1 and WP_093310075.1 and WP_093310401.1).
- Potassium [cytosol] + Ammonium [periplasm] => Ammonium [cytosol] + Potassium [periplasm]. Ammonium transport out via K+ antiport (periplasm), encoded by WP_093309065.1.
- Nickel [cytosol] + H+ [periplasm] + Potassium [periplasm] => H+ [cytosol] + Potassium [cytosol] + Nickel [periplasm]. Nickel transport out via antiport (periplasm), no gene assigned.
- ATP [cytosol] + H2O [cytosol] + Spermidine [periplasm] => ADP [cytosol] + H+ [cytosol] + Phosphate [cytosol] + Spermidine [cytosol]. Spermidine transport via ABC system (periplasm) (EC 3.6.3.31), encoded by WP_093307708.1 and WP_093307710.1 and WP_093307713.1 and WP_093307715.1.
- Spermidine [cytosol] + H+ [periplasm] => H+ [cytosol] + Spermidine [periplasm]. Spermidine transport out via proton antiport (periplasm), encoded by WP_093311801.1.

Subsystem: Transport, Inner Membrane